Organism: Crateriforma conspicua. Proteins placed by automatic annotation (unreviewed entries).

Sub-pathway: AMP from IMP
Step 1 of 2: adenylosuccinate synthase (EC 6.3.4.4). Genes: purA (Pan14r_17940, A0A5C5Y179)
  IMP + L-aspartate + GTP = N(6)-(1,2-dicarboxyethyl)-AMP + GDP + phosphate + 2 H(+) [RHEA:15753]
Step 2 of 2: adenylosuccinate lyase (EC 4.3.2.2). Genes: purB (Pan14r_31900, A0A5C5YC34)
  N(6)-(1,2-dicarboxyethyl)-AMP = fumarate + AMP [RHEA:16853]
  (2S)-2-[5-amino-1-(5-phospho-beta-D-ribosyl)imidazole-4-carboxamido]succinate = 5-amino-1-(5-phospho-beta-D-ribosyl)imidazole-4-carboxamide + fumarate [RHEA:23920]

Pathway: AMP biosynthesis via de novo pathway (purine metabolism) in Crateriforma conspicua.
